AGORA2 Enterococcus asini ATCC 700915: Reactions with no subsystem
Organism: Enterococcus asini ATCC 700915
10 reactions and 20 genes.

1. ATP synthase (four protons for one ATP) (ATPS4), EC 3.6.3.14
   ADP [cytosol] + 4 proton [extracellular space] + hydrogenphosphate [cytosol] -> ATP [cytosol] + Water [cytosol] + 3 proton [cytosol]
   Genes: (1158606.3.peg.1000 and 1158606.3.peg.404 and 1158606.3.peg.405 and 1158606.3.peg.406 and 1158606.3.peg.407 and 1158606.3.peg.408 and 1158606.3.peg.409 and 1158606.3.peg.410 and 1158606.3.peg.411) or (1158606.3.peg.993 and 1158606.3.peg.994 and 1158606.3.peg.996 and 1158606.3.peg.997 and 1158606.3.peg.998 and 1158606.3.peg.999)

2. Fe2 NAD oxidoreductase (FE2DH)
   2 Fe2+ + proton + Nicotinamide adenine dinucleotide <-> 2 Fe3+ + Nicotinamide adenine dinucleotide - reduced  (cytosol)
   Genes: g.30358.CDS.562

3. biomass174
   0.0079397 10-Formyltetrahydrofolate + 0.0079397 2-Demethylmenaquinone 8 + 0.0079397 5-Methyltetrahydrofolate + 0.0079397 acyl carrier protein + 0.0018061 Peptidoglycan polymer (n subunits) + 0.0079397 Adenosylcobalamin + 0.0018061 Anteisoheptadecanoyllipoteichoic acid (n=24), linked, unsubstituted + 0.0018061 Anteisoheptadecanoyllipoteichoic acid (n=24), linked, N-acetyl-D-glucosamine + 0.0018061 Anteisoheptadecanoyllipoteichoic acid (n=24), linked, D-alanine substituted + 0.0018061 Anteisoheptadecanoyllipoteichoic acid (n=24), linked, glucose substituted + 0.26756 L-alanine + 0.0079397 S-Adenosyl-L-methionine + 0.1934 L-arginine + 0.14833 L-asparagine + 0.14833 L-aspartate + 41.2914 ATP + 0.0079397 calcium(2+) + 0.0079397 Chloride + 0.0085871 cardiolipin (tetraoctadecanoyl, n-C18:0) + 0.0085871 cardiolipin (14-methyl-hexadecanoyl, anteiso-C17) + 0.0085871 cardiolipin (15-methyl-hexadecanoyl, iso-C17) + 0.0079397 Coenzyme A + 0.0079397 Co2+ + 0.026124 CTP + 0.0079397 Cu2+ + 0.056954 L-cysteine + 0.014857 dATP + 0.012017 dCTP + 0.012017 dGTP + DNA replication + 0.014857 dTTP + 0.0079397 Flavin adenine dinucleotide oxidized + 0.0079397 Fe2+ + 0.0079397 Fe3+ + 0.26101 L-glutamine + 0.26101 L-glutamate + 0.40933 Glycine + 0.0018061 glycerol teichoic acid (n=45), linked, unsubstituted + 0.0018061 glycerol teichoic acid (n=45), linked, D-ala substituted + 0.0018061 glycerol teichoic acid (n=45), linked, glucose substituted + 0.0079397 Reduced glutathione + 0.042403 GTP + 41.257 proton + 0.081948 L-histidine + 0.0018061 Isoheptadecanoyllipoteichoic acid (n=24), linked, unsubstituted + 0.0018061 Isoheptadecanoyllipoteichoic acid (n=24), linked, N-acetyl-D-glucosamine + 0.0018061 Isoheptadecanoyllipoteichoic acid (n=24), linked, D-alanine substituted + 0.0018061 Isoheptadecanoyllipoteichoic acid (n=24), linked, glucose substituted + 0.27043 L-isoleucine + 0.0079397 potassium + 0.34746 L-leucine + 0.3237 L-lysine + 0.1135 L-methionine + 0.0079397 magnesium + 0.0079397 Mn2+ + 0.0079397 Menaquinone 8 + 0.0079397 Nicotinamide adenine dinucleotide + 0.0079397 Nicotinamide adenine dinucleotide phosphate + 0.0085871 phosphatidylethanolamine (dioctadecanoyl, n-C18:0) + 0.0085871 Phosphatidylethanolamine (14-methyl-hexadecanoyl, anteiso-C17) + 0.0085871 Phosphatidylethanolamine (15-methyl-hexadecanoyl, iso-C17) + 0.0085871 Phosphatidylglycerol (dioctadecanoyl, n-C18:0) + 0.0085871 Phosphatidylglycerol (14-methyl-hexadecanoyl, anteiso-C17) + 0.0085871 Phosphatidylglycerol (15-methyl-hexadecanoyl, iso-C17) + 0.17619 L-phenylalanine + 0.0079397 Protoheme + 0.16103 L-proline + Protein biosynthesis + 0.0079397 Putrescine + 0.0079397 Pyridoxal 5-phosphate + 0.0079397 Ubiquinone-8 + 0.0079397 Riboflavin + RNA transcription + 0.21675 L-serine + 0.0079397 Siroheme + 0.0079397 sulfate + 0.0079397 Spermidine + 0.0018061 Stearoyllipoteichoic acid (n=24), linked, unsubstituted + 0.0018061 Stearoyllipoteichoic acid (n=24), linked, N-acetyl-D-glucosamine + 0.0018061 Stearoyllipoteichoic acid (n=24), linked, D-alanine substituted + 0.0018061 Stearoyllipoteichoic acid (n=24), linked, glucose substituted + 0.0018061 minor teichoic acid (acetylgalactosamine glucose phosphate, n=30) + 0.0079397 5,6,7,8-Tetrahydrofolate + 0.0079397 Thiamine diphosphate + 0.18684 L-threonine + 0.054496 L-tryptophan + 0.11104 L-tyrosine + 0.0018061 Undecaprenyl diphosphate + 0.001806 UDP-D-glucuronate + 0.028225 UTP + 0.30772 L-valine + 0.0079397 Zinc -> 0.0072242 Peptidoglycan polymer (n-1 subunits) + 41.257 ADP + 0.0079397 apoprotein + Produced biomass + 0.0079397 Cobinamide + 0.0079397 5,6-Dimethylbenzimidazole + 45.354 Water + 41.2491 hydrogenphosphate + 0.1849 Diphosphate  (cytosol)

4. flavin reductase (NAD) (FLVRx), EC 1.5.1.36, 1.5.1.41
   proton + Nicotinamide adenine dinucleotide - reduced + Riboflavin -> Nicotinamide adenine dinucleotide + Reduced riboflavin  (cytosol)
   Genes: g.30358.CDS.1925

5. NADH dehydrogenase (menaquinone-8 & 0 protons) (NADH10), EC 1.6.5.3
   proton + Menaquinone 8 + Nicotinamide adenine dinucleotide - reduced -> Menaquinol 8 + Nicotinamide adenine dinucleotide  (cytosol)
   Genes: g.30358.CDS.1302 or g.30358.CDS.1559

6. NADH dehydrogenase (ubiquinone-8 ) (NADH5), EC 1.6.5.3
   proton + Nicotinamide adenine dinucleotide - reduced + Ubiquinone-8 -> Nicotinamide adenine dinucleotide + Ubiquinol-8  (cytosol)
   Genes: g.30358.CDS.1302 or g.30358.CDS.1559

7. NADH dehydrogenase (ubiquinone-8 & 3.5 protons) (NADH6), EC 1.6.5.3
   4.5 proton [cytosol] + Nicotinamide adenine dinucleotide - reduced [cytosol] + Ubiquinone-8 [cytosol] -> 3.5 proton [extracellular space] + Nicotinamide adenine dinucleotide [cytosol] + Ubiquinol-8 [cytosol]
   Genes: g.30358.CDS.995

8. NADH dehydrogenase (menaquinone-8 & 2 protons) (NADH7), EC 1.6.5.3
   3 proton [cytosol] + Menaquinone 8 [cytosol] + Nicotinamide adenine dinucleotide - reduced [cytosol] -> 2 proton [extracellular space] + Menaquinol 8 [cytosol] + Nicotinamide adenine dinucleotide [cytosol]
   Genes: g.30358.CDS.995

9. NADH dehydrogenase (demethylmenaquinone-8 & 2.8 protons) (NADH8), EC 1.6.5.3
   2-Demethylmenaquinone 8 [cytosol] + 3.8 proton [cytosol] + Nicotinamide adenine dinucleotide - reduced [cytosol] -> 2-Demethylmenaquinol 8 [cytosol] + 2.8 proton [extracellular space] + Nicotinamide adenine dinucleotide [cytosol]
   Genes: g.30358.CDS.995

10. NADH dehydrogenase (demethylmenaquinone-8 & 0 protons) (NADH9), EC 1.6.5.3
   2-Demethylmenaquinone 8 + proton + Nicotinamide adenine dinucleotide - reduced -> 2-Demethylmenaquinol 8 + Nicotinamide adenine dinucleotide  (cytosol)
   Genes: g.30358.CDS.1559 or g.30358.CDS.1302